Organism: Candidatus Halobonum tyrrellensis G22. Proteins placed by automatic annotation (unreviewed entries).

Sub-pathway: protein N(6)-(lipoyl)lysine from octanoyl-[acyl-carrier-protein]
Step 2 of 2: lipoyl synthase (EC 2.8.1.8). Genes: lipA (K933_11536, V4GS89)
  [[Fe-S] cluster scaffold protein carrying a second [4Fe-4S](2+) cluster] + N(6)-octanoyl-L-lysyl-[protein] + 2 oxidized [2Fe-2S]-[ferredoxin] + 2 S-adenosyl-L-methionine + 4 H(+) = [[Fe-S] cluster scaffold protein] + N(6)-[(R)-dihydrolipoyl]-L-lysyl-[protein] + 4 Fe(3+) + 2 hydrogen sulfide + 2 5'-deoxyadenosine + 2 L-methionine + 2 reduced [2Fe-2S]-[ferredoxin] [RHEA:16585]

Pathway: protein lipoylation via endogenous pathway (protein modification) in Candidatus Halobonum tyrrellensis G22.
